3',5'-cyclic AMP degradation in Camelus ferus

Class: Purine metabolism. Proteins placed by automatic annotation (unreviewed entries).

Sub-pathway: AMP from 3',5'-cyclic AMP
Step 1 of 1: 3',5'-cyclic-AMP phosphodiesterase (EC 3.1.4.53). Genes: PDE4D (A0A8B6YBF1), PDE4A (A0A8B6YEJ5), PDE4C (A0A8B8RT65), PDE8B (A0A8B8SJY4), PDE4B (A0A8B8U741)
  3',5'-cyclic AMP + H2O = AMP + H(+) [RHEA:25277]

Not placed at a step:
Other members. Genes: PDE8A (A0A8B8S3V8), PDE8B (A0A8B8SJX7)
